One subsystem of EMBL GEMs Bariatricus massiliensis AT12, a genome-scale metabolic model of Bariatricus massiliensis AT12: 84 reactions and 45 genes.
The model file names no subsystems; reactions are grouped by the subsystem or pathway that their identifiers have in BiGG, VMH, KEGG or MetaCyc, so a group may be only a fragment of its pathway.

- 1,2-Diacyl-sn-glycerol (didodecanoyl, n-C12:0) [periplasm] => 1,2-Diacyl-sn-glycerol (didodecanoyl, n-C12:0) [cytosol]. 1,2 diacylglycerol transport via flipping (periplasm to cytoplasm, n-C12:0), no gene assigned.
- 1,2-Diacyl-sn-glycerol (ditetradecanoyl, n-C14:0) [periplasm] => 1,2-Diacyl-sn-glycerol (ditetradecanoyl, n-C14:0) [cytosol]. 1,2 diacylglycerol transport via flipping (periplasm to cytoplasm, n-C14:0), no gene assigned.
- 1,2-Diacyl-sn-glycerol (ditetradec-7-enoyl, n-C14:1) [periplasm] => 1,2-Diacyl-sn-glycerol (ditetradec-7-enoyl, n-C14:1) [cytosol]. 1,2 diacylglycerol transport via flipping (periplasm to cytoplasm, n-C14:1), no gene assigned.
- 1,2-Diacyl-sn-glycerol (dihexadec-9-enoyl, n-C16:1) [periplasm] => 1,2-Diacyl-sn-glycerol (dihexadec-9-enoyl, n-C16:1) [cytosol]. 1,2 diacylglycerol transport via flipping (periplasm to cytoplasm, n-C16:1), no gene assigned.
- 1,2-Diacyl-sn-glycerol (dioctadecanoyl, n-C18:0) [periplasm] => 1,2-Diacyl-sn-glycerol (dioctadecanoyl, n-C18:0) [cytosol]. 1,2 diacylglycerol transport via flipping (periplasm to cytoplasm, n-C18:0), no gene assigned.
- 1,2-Diacyl-sn-glycerol (dioctadec-11-enoyl, n-C18:1) [periplasm] => 1,2-Diacyl-sn-glycerol (dioctadec-11-enoyl, n-C18:1) [cytosol]. 1,2 diacylglycerol transport via flipping (periplasm to cytoplasm, n-C18:1), no gene assigned.
- 2-tetradecanoyl-sn-glycerol 3-phosphate [periplasm] => 2-tetradecanoyl-sn-glycerol 3-phosphate [cytosol]. 2-Acyl-sn-glycero-3-phosphatidate (n-C14:0) transporter via facilitated diffusion (periplasm), no gene assigned.
- 2-Acyl-sn-glycero-3-phosphoethanolamine (n-C14:1) [periplasm] => 2-Acyl-sn-glycero-3-phosphoethanolamine (n-C14:1) [cytosol]. 2-Acyl-sn-glycero-3-phosphoethanolamine (n-C14:1) transporter via facilitated diffusion (periplasm), no gene assigned.
- 2-Acyl-sn-glycero-3-phosphoethanolamine (n-C16:0) [periplasm] => 2-Acyl-sn-glycero-3-phosphoethanolamine (n-C16:0) [cytosol]. 2-Acyl-sn-glycero-3-phosphoethanolamine (n-C16:0) transporter via facilitated diffusion (periplasm), no gene assigned.
- 2-Acyl-sn-glycero-3-phosphoethanolamine (n-C18:0) [periplasm] => 2-Acyl-sn-glycero-3-phosphoethanolamine (n-C18:0) [cytosol]. 2-Acyl-sn-glycero-3-phosphoethanolamine (n-C18:0) transporter via facilitated diffusion (periplasm), no gene assigned.
- 2-Acyl-sn-glycero-3-phosphoglycerol (n-C16:0) [periplasm] => 2-Acyl-sn-glycero-3-phosphoglycerol (n-C16:0) [cytosol]. 2-Acyl-sn-glycero-3-phosphoglycerol (n-C16:0) transporter via facilitated diffusion (periplasm), no gene assigned.
- H+ [periplasm] + 4-Hydroxyphenylacetate [periplasm] => H+ [cytosol] + 4-Hydroxyphenylacetate [cytosol]. 4 hydroxyphenylacetate transport in via proton symport periplasm, encoded by WP_066736040.1.
- Adenine [periplasm] + H+ [periplasm] <=> Adenine [cytosol] + H+ [cytosol]. Adenine transport via proton symport (reversible) (periplasm), encoded by WP_066732752.1 or WP_066735633.1.
- L-Alanine [periplasm] + Sodium [periplasm] => L-Alanine [cytosol] + Sodium [cytosol]. L-alanine transport in via sodium symport (periplasm), encoded by WP_066732475.1.
- ATP [cytosol] + H2O [cytosol] + L-Arabinose [periplasm] => ADP [cytosol] + L-Arabinose [cytosol] + H+ [cytosol] + Phosphate [cytosol]. L-arabinose transport via ABC system (periplasm) (EC 3.6.3.17), encoded by WP_066737544.1 and WP_066738760.1 and WP_066738764.1.
- L-Arabinose [periplasm] + H+ [periplasm] <=> L-Arabinose [cytosol] + H+ [cytosol]. L-arabinose transport via proton symport (periplasm), no gene assigned.
- L-Aspartate [periplasm] + 2 H+ [periplasm] => L-Aspartate [cytosol] + 2 H+ [cytosol]. Aspartate transport via proton symport (2 H) (periplasm), encoded by WP_066733710.1.
- Butyrate (n-C4:0) [periplasm] + H+ [periplasm] <=> Butyrate (n-C4:0) [cytosol] + H+ [cytosol]. Butyrate transport via proton symport, reversible (periplasm), encoded by WP_082891711.1.
- ATP [cytosol] + H2O [cytosol] + Calcium [periplasm] => ADP [cytosol] + Calcium [cytosol] + H+ [cytosol] + Phosphate [cytosol]. Calcium transport via ABC system (periplasm) (EC 3.6.3.8), encoded by WP_066737187.1.
- ATP [cytosol] + H2O [cytosol] + Cys-Gly [periplasm] => ADP [cytosol] + Cys-Gly [cytosol] + H+ [cytosol] + Phosphate [cytosol]. L-Cysteinylglycine (Cys-Gly) transport via ABC system (periplasm), encoded by (WP_066733072.1 and WP_066737744.1 and WP_066737747.1 and WP_066737749.1 and WP_066738021.1) or (WP_066733072.1 and WP_066737747.1 and WP_066737749.1 and WP_066738021.1 and WP_066738028.1) or (WP_066734898.1 and WP_066737744.1 and WP_066737747.1 and WP_066737749.1 and WP_066738021.1).
- L-Cysteine [cytosol] => L-Cysteine [periplasm]. L-cysteine export via facilitated transport, encoded by WP_066735994.1.
- D-Alanine [periplasm] + H+ [periplasm] => D-Alanine [cytosol] + H+ [cytosol]. D-alanine transport in via proton symport (periplasm), no gene assigned.
- 2-Dehydro-3-deoxy-D-gluconate [periplasm] + H+ [periplasm] <=> 2-Dehydro-3-deoxy-D-gluconate [cytosol] + H+ [cytosol]. 2-dehydro-3-deoxy-D-gluconate transport via proton symport, reversible (periplasm), encoded by WP_066733024.1.
- GTP [cytosol] + H2O [cytosol] + Fe2+ [periplasm] => Fe2+ [cytosol] + GDP [cytosol] + H+ [cytosol] + Phosphate [cytosol]. Iron (II) transport via ABC system (GTP) (periplasm), encoded by WP_066736493.1.
- GTP [cytosol] + H2O [cytosol] + Fe3+ [periplasm] => Fe3+ [cytosol] + GDP [cytosol] + H+ [cytosol] + Phosphate [cytosol]. Iron (III) transport via ABC system (GTP) (periplasm), encoded by WP_066736493.1.
- Fumarate [periplasm] + 2 H+ [periplasm] => Fumarate [cytosol] + 2 H+ [cytosol]. Fumarate transport via proton symport (2 H) (periplasm), encoded by WP_066733710.1.
- ATP [cytosol] + H2O [cytosol] + Glycerophosphoglycerol [periplasm] => ADP [cytosol] + Glycerophosphoglycerol [cytosol] + H+ [cytosol] + Phosphate [cytosol]. Sn-glycerol-3-phosphoglycerol transport via ABC system (periplasm), no gene assigned.
- ATP [cytosol] + H2O [cytosol] + D-Galactose [periplasm] => ADP [cytosol] + D-Galactose [cytosol] + H+ [cytosol] + Phosphate [cytosol]. D-galactose transport via ABC system (periplasm) (EC 3.6.3.17), encoded by WP_066735944.1 and WP_066735945.1 and WP_066735946.1 and WP_066738652.1.
- D-Gluconate [periplasm] + H+ [periplasm] <=> D-Gluconate [cytosol] + H+ [cytosol]. D-gluconate transport via proton symport, reversible (periplasm), encoded by WP_066733854.1 or WP_066735790.1.
- Phosphate [cytosol] + Glycerol 3-phosphate [periplasm] => Glycerol 3-phosphate [cytosol] + Phosphate [periplasm]. Glycerol-3-phosphate : phosphate antiporter (periplasm), no gene assigned.
- Glycolate [periplasm] + H+ [periplasm] <=> Glycolate [cytosol] + H+ [cytosol]. Glycolate transport via proton symport, reversible (periplasm), encoded by WP_066735131.1.
- Glycerol [cytosol] <=> Glycerol [periplasm]. Glycerol transport via channel (periplasm), spontaneous (no gene).
- Glycine [periplasm] + Sodium [periplasm] => Glycine [cytosol] + Sodium [cytosol]. Glycine transport in via sodium symport (periplasm), encoded by WP_066732475.1.
- Guanine [periplasm] + H+ [periplasm] => Guanine [cytosol] + H+ [cytosol]. Guanine transport in via proton symport (periplasm), encoded by WP_066735633.1.
- Guanine [periplasm] <=> Guanine [cytosol]. Guanine transport via diffusion (periplasm), no gene assigned.
- H2O [periplasm] <=> H2O [cytosol]. H2O transport via diffusion (periplasm), encoded by WP_066738091.1 (can also be spontaneous).
- H+ [periplasm] + Hexanoate (n-C6:0) [periplasm] <=> H+ [cytosol] + Hexanoate (n-C6:0) [cytosol]. Hexanoate transport via proton symport, reversible (periplasm), encoded by WP_082891711.1.
- H+ [periplasm] + Hypoxanthine [periplasm] => H+ [cytosol] + Hypoxanthine [cytosol]. Hypoxanthine transport in via proton symport (periplasm), encoded by WP_066735633.1.
- L-alanine-L-glutamate [periplasm] + H+ [periplasm] => L-alanine-L-glutamate [cytosol] + H+ [cytosol]. L-alanyl-L-glutamate transport in via proton symport (periplasm), encoded by WP_066736268.1.
- 2 H+ [periplasm] + L-Malate [periplasm] => 2 H+ [cytosol] + L-Malate [cytosol]. Malate transport via proton symport (2 H) (periplasm), encoded by WP_066733710.1.
- Potassium [cytosol] + Ammonium [periplasm] => Ammonium [cytosol] + Potassium [periplasm]. Ammonium transport out via K+ antiport (periplasm), no gene assigned.
- ATP [cytosol] + H2O [cytosol] + 1,2-didodecanoyl-sn-glycerol 3-phosphate [cytosol] => ADP [cytosol] + H+ [cytosol] + Phosphate [cytosol] + 1,2-didodecanoyl-sn-glycerol 3-phosphate [periplasm]. Phosphatidate transport via ABC system (n-C12:0, periplasm), encoded by WP_066732707.1 or WP_066735718.1.
- ATP [cytosol] + H2O [cytosol] + 1,2-ditetradecanoyl-sn-glycerol 3-phosphate [cytosol] => ADP [cytosol] + H+ [cytosol] + Phosphate [cytosol] + 1,2-ditetradecanoyl-sn-glycerol 3-phosphate [periplasm]. Phosphatidate transport via ABC system (n-C14:0, periplasm), encoded by WP_066732707.1 or WP_066735718.1.
- ATP [cytosol] + H2O [cytosol] + 1,2-ditetradec-7-enoyl-sn-glycerol 3-phosphate [cytosol] => ADP [cytosol] + H+ [cytosol] + Phosphate [cytosol] + 1,2-ditetradec-7-enoyl-sn-glycerol 3-phosphate [periplasm]. Phosphatidate transport via ABC system (n-C14:1, periplasm), encoded by WP_066732707.1 or WP_066735718.1.
- ATP [cytosol] + H2O [cytosol] + 1,2-dihexadecanoyl-sn-glycerol 3-phosphate [cytosol] => ADP [cytosol] + H+ [cytosol] + Phosphate [cytosol] + 1,2-dihexadecanoyl-sn-glycerol 3-phosphate [periplasm]. Phosphatidate transport via ABC system (n-C16:0, periplasm), encoded by WP_066732707.1 or WP_066735718.1.
- ATP [cytosol] + H2O [cytosol] + 1,2-dihexadec-9-enoyl-sn-glycerol 3-phosphate [cytosol] => ADP [cytosol] + H+ [cytosol] + Phosphate [cytosol] + 1,2-dihexadec-9-enoyl-sn-glycerol 3-phosphate [periplasm]. Phosphatidate transport via ABC system (n-C16:1, periplasm), encoded by WP_066732707.1 or WP_066735718.1.
- ATP [cytosol] + H2O [cytosol] + 1,2-dioctadecanoyl-sn-glycerol 3-phosphate [cytosol] => ADP [cytosol] + H+ [cytosol] + Phosphate [cytosol] + 1,2-dioctadecanoyl-sn-glycerol 3-phosphate [periplasm]. Phosphatidate transport via ABC system (n-C18:0, periplasm), encoded by WP_066732707.1 or WP_066735718.1.
- ATP [cytosol] + H2O [cytosol] + 1,2-dioctadec-11-enoyl-sn-glycerol 3-phosphate [cytosol] => ADP [cytosol] + H+ [cytosol] + Phosphate [cytosol] + 1,2-dioctadec-11-enoyl-sn-glycerol 3-phosphate [periplasm]. Phosphatidate transport via ABC system (n-C18:1, periplasm), encoded by WP_066732707.1 or WP_066735718.1.
- ATP [cytosol] + H2O [cytosol] + Phosphatidylethanolamine (didodecanoyl, n-C12:0) [cytosol] => ADP [cytosol] + H+ [cytosol] + Phosphate [cytosol] + Phosphatidylethanolamine (didodecanoyl, n-C12:0) [periplasm]. Phosphatidylethanolamine transport via ABC system (n-C12:0, periplasm), encoded by WP_066732707.1 or WP_066734818.1 or WP_066735718.1.
- ATP [cytosol] + H2O [cytosol] + Phosphatidylethanolamine (ditetradecanoyl, n-C14:0) [cytosol] => ADP [cytosol] + H+ [cytosol] + Phosphate [cytosol] + Phosphatidylethanolamine (ditetradecanoyl, n-C14:0) [periplasm]. Phosphatidylethanolamine transport via ABC system (n-C14:0, periplasm), encoded by WP_066732707.1 or WP_066735718.1.
- ATP [cytosol] + H2O [cytosol] + Phosphatidylethanolamine (ditetradec-7-enoyl, n-C14:1) [cytosol] => ADP [cytosol] + H+ [cytosol] + Phosphate [cytosol] + Phosphatidylethanolamine (ditetradec-7-enoyl, n-C14:1) [periplasm]. Phosphatidylethanolamine transport via ABC system (n-C14:1, periplasm), encoded by WP_066732707.1 or WP_066735718.1.
- ATP [cytosol] + H2O [cytosol] + Phosphatidylethanolamine (dihexadecanoyl, n-C16:0) [cytosol] => ADP [cytosol] + H+ [cytosol] + Phosphate [cytosol] + Phosphatidylethanolamine (dihexadecanoyl, n-C16:0) [periplasm]. Phosphatidylethanolamine transport via ABC system (n-C16:0, periplasm), encoded by WP_066732707.1 or WP_066734818.1 or WP_066735718.1.
- ATP [cytosol] + H2O [cytosol] + Phosphatidylethanolamine (dihexadec-9enoyl, n-C16:1) [cytosol] => ADP [cytosol] + H+ [cytosol] + Phosphate [cytosol] + Phosphatidylethanolamine (dihexadec-9enoyl, n-C16:1) [periplasm]. Phosphatidylethanolamine transport via ABC system (n-C16:1, periplasm), encoded by WP_066732707.1 or WP_066734818.1 or WP_066735718.1.
- ATP [cytosol] + H2O [cytosol] + Phosphatidylethanolamine (dioctadecanoyl, n-C18:0) [cytosol] => ADP [cytosol] + H+ [cytosol] + Phosphate [cytosol] + Phosphatidylethanolamine (dioctadecanoyl, n-C18:0) [periplasm]. Phosphatidylethanolamine transport via ABC system (n-C18:0, periplasm), encoded by WP_066732707.1 or WP_066734818.1 or WP_066735718.1.
- ATP [cytosol] + H2O [cytosol] + Phosphatidylethanolamine (dioctadec-11-enoyl, n-C18:1) [cytosol] => ADP [cytosol] + H+ [cytosol] + Phosphate [cytosol] + Phosphatidylethanolamine (dioctadec-11-enoyl, n-C18:1) [periplasm]. Phosphatidylethanolamine transport via ABC system (n-C18:1, periplasm), encoded by WP_066732707.1 or WP_066734818.1 or WP_066735718.1.
- ATP [cytosol] + H2O [cytosol] + Phosphatidylglycerol (didodecanoyl, n-C12:0) [cytosol] => ADP [cytosol] + H+ [cytosol] + Phosphate [cytosol] + Phosphatidylglycerol (didodecanoyl, n-C12:0) [periplasm]. Phosphatidylglycerol transport via ABC system (n-C12:0, periplasm), encoded by WP_066732707.1 or WP_066735718.1.
- ATP [cytosol] + H2O [cytosol] + Phosphatidylglycerol (ditetradecanoyl, n-C14:0) [cytosol] => ADP [cytosol] + H+ [cytosol] + Phosphate [cytosol] + Phosphatidylglycerol (ditetradecanoyl, n-C14:0) [periplasm]. Phosphatidylglycerol transport via ABC system (n-C14:0, periplasm), encoded by WP_066732707.1 or WP_066735718.1.
- ATP [cytosol] + H2O [cytosol] + Phosphatidylglycerol (ditetradec-7-enoyl, n-C14:1) [cytosol] => ADP [cytosol] + H+ [cytosol] + Phosphate [cytosol] + Phosphatidylglycerol (ditetradec-7-enoyl, n-C14:1) [periplasm]. Phosphatidylglycerol transport via ABC system (n-C14:1, periplasm), encoded by WP_066732707.1 or WP_066735718.1.
- ATP [cytosol] + H2O [cytosol] + Phosphatidylglycerol (dihexadecanoyl, n-C16:0) [cytosol] => ADP [cytosol] + H+ [cytosol] + Phosphate [cytosol] + Phosphatidylglycerol (dihexadecanoyl, n-C16:0) [periplasm]. Phosphatidylglycerol transport via ABC system (n-C16:0, periplasm), encoded by WP_066732707.1 or WP_066735718.1.
- ATP [cytosol] + H2O [cytosol] + Phosphatidylglycerol (dihexadec-9-enoyl, n-C16:1) [cytosol] => ADP [cytosol] + H+ [cytosol] + Phosphate [cytosol] + Phosphatidylglycerol (dihexadec-9-enoyl, n-C16:1) [periplasm]. Phosphatidylglycerol transport via ABC system (n-C16:1, periplasm), encoded by WP_066732707.1 or WP_066735718.1.
- ATP [cytosol] + H2O [cytosol] + Phosphatidylglycerol (dioctadecanoyl, n-C18:0) [cytosol] => ADP [cytosol] + H+ [cytosol] + Phosphate [cytosol] + Phosphatidylglycerol (dioctadecanoyl, n-C18:0) [periplasm]. Phosphatidylglycerol transport via ABC system (n-C18:0, periplasm), encoded by WP_066732707.1 or WP_066735718.1.
- ATP [cytosol] + H2O [cytosol] + Phosphatidylglycerol (dioctadec-11-enoyl, n-C18:1) [cytosol] => ADP [cytosol] + H+ [cytosol] + Phosphate [cytosol] + Phosphatidylglycerol (dioctadec-11-enoyl, n-C18:1) [periplasm]. Phosphatidylglycerol transport via ABC system (n-C18:1, periplasm), encoded by WP_066732707.1 or WP_066735718.1.
- ATP [cytosol] + H2O [cytosol] + Phosphatidylglycerophosphate (didodecanoyl, n-C12:0) [cytosol] => ADP [cytosol] + H+ [cytosol] + Phosphate [cytosol] + Phosphatidylglycerophosphate (didodecanoyl, n-C12:0) [periplasm]. Phosphatidylglycerophosphate transport via ABC system (n-C12:0, periplasm), encoded by WP_066732707.1 or WP_066734818.1 or WP_066735718.1.
- ATP [cytosol] + H2O [cytosol] + Phosphatidylglycerophosphate (ditetradecanoyl, n-C14:0) [cytosol] => ADP [cytosol] + H+ [cytosol] + Phosphate [cytosol] + Phosphatidylglycerophosphate (ditetradecanoyl, n-C14:0) [periplasm]. Phosphatidylglycerophosphate transport via ABC system (n-C14:0, periplasm), encoded by WP_066732707.1 or WP_066735718.1.
- ATP [cytosol] + H2O [cytosol] + Phosphatidylglycerophosphate (ditetradec-7-enoyl, n-C14:1) [cytosol] => ADP [cytosol] + H+ [cytosol] + Phosphate [cytosol] + Phosphatidylglycerophosphate (ditetradec-7-enoyl, n-C14:1) [periplasm]. Phosphatidylglycerophosphate transport via ABC system (n-C14:1, periplasm), encoded by WP_066732707.1 or WP_066735718.1.
- ATP [cytosol] + H2O [cytosol] + Phosphatidylglycerophosphate (dihexadecanoyl, n-C16:0) [cytosol] => ADP [cytosol] + H+ [cytosol] + Phosphate [cytosol] + Phosphatidylglycerophosphate (dihexadecanoyl, n-C16:0) [periplasm]. Phosphatidylglycerophosphate transport via ABC system (n-C16:0, periplasm), encoded by WP_066732707.1 or WP_066734818.1 or WP_066735718.1.
- ATP [cytosol] + H2O [cytosol] + Phosphatidylglycerophosphate (dihexadec-9-enoyl, n-C16:1) [cytosol] => ADP [cytosol] + H+ [cytosol] + Phosphate [cytosol] + Phosphatidylglycerophosphate (dihexadec-9-enoyl, n-C16:1) [periplasm]. Phosphatidylglycerophosphate transport via ABC system (n-C16:1, periplasm), encoded by WP_066732707.1 or WP_066734818.1 or WP_066735718.1.
- ATP [cytosol] + H2O [cytosol] + Phosphatidylglycerophosphate (dioctadecanoyl, n-C18:0) [cytosol] => ADP [cytosol] + H+ [cytosol] + Phosphate [cytosol] + Phosphatidylglycerophosphate (dioctadecanoyl, n-C18:0) [periplasm]. Phosphatidylglycerophosphate transport via ABC system (n-C18:0, periplasm), encoded by WP_066732707.1 or WP_066734818.1 or WP_066735718.1.
- ATP [cytosol] + H2O [cytosol] + Phosphatidylglycerophosphate (dioctadec-11-enoyl, n-C18:1) [cytosol] => ADP [cytosol] + H+ [cytosol] + Phosphate [cytosol] + Phosphatidylglycerophosphate (dioctadec-11-enoyl, n-C18:1) [periplasm]. Phosphatidylglycerophosphate transport via ABC system (n-C18:1, periplasm), encoded by WP_066732707.1 or WP_066734818.1 or WP_066735718.1.
- 3 Sodium [periplasm] + Phosphate [periplasm] => 3 Sodium [cytosol] + Phosphate [cytosol]. Phosphate transport in via three Na+ symporter (periplasm), encoded by WP_066738534.1.
- H2O [cytosol] + Diphosphate [cytosol] => 2 Phosphate [cytosol] + H+ [periplasm]. Inorganic diphosphatase (one proton translocation) (periplasm) (EC 3.6.1.1), encoded by WP_066738274.1.
- ATP [cytosol] + H2O [cytosol] + L-Prolinylglycine [periplasm] => ADP [cytosol] + H+ [cytosol] + Phosphate [cytosol] + L-Prolinylglycine [cytosol]. L-Prolinylglycine (Pro-Gly) transport via ABC system (periplasm), encoded by (WP_066733072.1 and WP_066737744.1 and WP_066737747.1 and WP_066737749.1 and WP_066738021.1) or (WP_066733072.1 and WP_066737747.1 and WP_066737749.1 and WP_066738021.1 and WP_066738028.1) or (WP_066734898.1 and WP_066737744.1 and WP_066737747.1 and WP_066737749.1 and WP_066738021.1).
- H+ [periplasm] + L-Proline [periplasm] <=> H+ [cytosol] + L-Proline [cytosol]. L-proline reversible transport via proton symport (periplasm), no gene assigned.
- Sodium [periplasm] + L-Proline [periplasm] => Sodium [cytosol] + L-Proline [cytosol]. Na+/Proline-L symporter (periplasm), encoded by WP_066731984.1.
- ATP [cytosol] + H2O [cytosol] + Putrescine [periplasm] => ADP [cytosol] + H+ [cytosol] + Phosphate [cytosol] + Putrescine [cytosol]. Putrescine transport via ABC system (periplasm) (EC 3.6.3.31), encoded by WP_066734216.1.
- ATP [cytosol] + H2O [cytosol] + D-Ribose [periplasm] => ADP [cytosol] + H+ [cytosol] + Phosphate [cytosol] + D-Ribose [cytosol]. D-ribose transport via ABC system (periplasm) (EC 3.6.3.17), encoded by WP_066737823.1 or (WP_066735944.1 and WP_066735946.1 and WP_066738652.1) or (WP_066732960.1 and WP_066732962.1 and WP_066734794.1 and WP_066738752.1) or (WP_066735944.1 and WP_066735945.1 and WP_066735946.1 and WP_066738652.1).
- ATP [cytosol] + H2O [cytosol] + Salmochelin-S4 [cytosol] => ADP [cytosol] + H+ [cytosol] + Phosphate [cytosol] + Salmochelin-S4 [periplasm]. Salmochelin S4 transport via ABC system periplasm, encoded by WP_066731202.1.
- 2 H+ [periplasm] + Succinate [periplasm] => 2 H+ [cytosol] + Succinate [cytosol]. Succinate transport via proton symport (2 H) (periplasm), encoded by WP_066733710.1.
- H+ [periplasm] + Uracil [periplasm] => H+ [cytosol] + Uracil [cytosol]. Uracil transport in via proton symport (periplasm), encoded by WP_066737531.1.
- H+ [periplasm] + L-Xylulose [periplasm] => H+ [cytosol] + L-Xylulose [cytosol]. L-xylulose transport in via proton symport (periplasm), no gene assigned.
- ATP [cytosol] + H2O [cytosol] + D Arabinose [periplasm] => ADP [cytosol] + H+ [cytosol] + Phosphate [cytosol] + D Arabinose [cytosol]. D-arabinose transport via ABC system (periplasm), encoded by WP_066737544.1 and WP_066738760.1 and WP_066738764.1.
- H+ [periplasm] + D Arabinose [cytosol] => H+ [cytosol] + D Arabinose [periplasm]. D-arabinose transport via proton antiport (periplasm), encoded by WP_066737422.1.
- ATP [cytosol] + Reduced glutathione [cytosol] + H2O [cytosol] => ADP [cytosol] + H+ [cytosol] + Phosphate [cytosol] + Reduced glutathione [periplasm]. Glutathione export via ABC system (cytoplasm to periplasm), encoded by WP_066731402.1.
- ATP [cytosol] + H2O [cytosol] + Reduced glutathione [periplasm] => ADP [cytosol] + Reduced glutathione [cytosol] + H+ [cytosol] + Phosphate [cytosol]. Reduced glutathione via ABC system (periplasm), no gene assigned.

Subsystem: Transport, Inner Membrane